UDP-β-L-arabinose biosynthesis I (from UDP-α-D-xylose)

Organism: Brassica rapa FPsc
Source: Brapa_fpscCyc enzyme list, placed on PMN pathways by enzyme name (computationally predicted pathway/genome database)

Steps:
1. UDP-α-D-xylose <=> UDP-β-L-arabinopyranose (EC 5.1.3.5; UDP-ARABINOSE-4-EPIMERASE-RXN)
   enzyme: UDP-xylose 4-epimerase, encoded by Brara.I02547, Brara.I01218, Brara.K00729, Brara.F03739, Brara.K01114, Brara.I01848, Brara.K01170, Brara.F00834, Brara.I02792, Brara.K00929, Brara.B02786, Brara.H01044, Brara.E00944, Brara.H02639, Brara.A01117, Brara.I01322

Genes (16): Brara.I02547, Brara.I01218, Brara.K00729, Brara.F03739, Brara.K01114, Brara.I01848, Brara.K01170, Brara.F00834, Brara.I02792, Brara.K00929, Brara.B02786, Brara.H01044, Brara.E00944, Brara.H02639, Brara.A01117, Brara.I01322

Identifier: PWY-63
Synonyms: UDP-L-arabinose biosynthesis (de novo synthesis); UDP-L-arabinose biosynthesis I (from UDP-xylose)
Pathway class: UDP-sugar Biosynthesis
Part of: UDP-sugars interconversion
Linked pathways: UDP-α-D-xylose -> UDP-α-D-xylose biosynthesis
Evidence in the reference record: computational

Summary (from the reference record of this pathway):
General Information: L-Arabinose, the 4-epimer of D-xylose, is a monosaccharide found primarily in plants. It is mainly present in cell wall polymers such as pectic (rhamnogalacturonan I, rhamnogalacturonan II) and hemicellulosic (xylan, xyloglucan) components, as well as in the glycosyl-moieties of proteins such as arabinogalactan proteins and extensions [PMID 10517829, 10640355]. Although little is known of the incorporation of arabinose into these polymers or the contribution of the arabinosyl-substituents to the functions of the wall polymers, it has been demonstrated that arabinose-containing polymers are derived from UDP-L-arabinose, the activated sugar used by arabinosyltransferases. The formation of UDP-L-arabinose occurs via two routes: a) the de novo synthesis route (this pathway) involves the epimerisation of UDP-D-xylose by a UDP-D-xylose 4-epimerase, and b) a salvage pathway leading to the formation of UDP-L-arabinose from free arabinose (UDP-β-L-arabinose biosynthesis II (from β-L-arabinose)). Key Notes on the Enzymes: Few UDP-D-xylose 4-epimerases have been described in the literature although this enzymatic activity has been described for several plants [PMID 192218, 192219, 13821949, 5483919]. One has been purified from wheat germ extract. When the enzymatic activity of this enzyme was tested, the reversible conversion of UDP-L-arabinose (UDP-L-Ara) to UDP-D-xylose (UDP-D-Xyl) was achieved with an equilibrium constant of 1.25 [PMID 5483919]. More recently, the Arabidopsis thaliana MUR4 mutant was described which was shown to be affected in its ability to epimerize UDP-D-Xyl to UDP-L-Ara [PMID 10517829, 12566589]. Although the MUR4 protein was expressed in transgenic yeast cells and shown to possess UDP-D-xylose 4-epimerase activity, the corresponding enzyme has not yet been fully purified. Important Note: In cell wall the majority of arabinose is in a furanose, not pyranose, configuration.
